EMBL GEMs Melaminivora alkalimesophila CY1: genome-scale metabolic model of Melaminivora alkalimesophila CY1
Built automatically with CarveMe from the RefSeq genome (Machado et al. 2018, PMID 30192979).

The model has 1548 reactions, 1128 metabolites and 702 genes. Metabolites by compartment: cytosol 824, periplasm 197, extracellular space 107.
The model file names no subsystems; reactions are grouped by the subsystem or pathway that their identifiers have in BiGG, VMH, KEGG or MetaCyc, so a group may be only a fragment of its pathway.

Subsystems (reactions, genes):
- Glycerophospholipid metabolism: 190, 21
- Cofactor and Prosthetic Group Biosynthesis: 141, 118
- Transport, Inner Membrane: 125, 67
- Cell Envelope Biosynthesis: 112, 40
- Exchange and demand reactions: 109, 0
- Nucleotide Salvage Pathway: 75, 52
- Transport, Outer Membrane Porin: 59, 3
- Alternate Carbon Metabolism: 57, 49
- Membrane Lipid Metabolism: 57, 34
- Transport: 38, 29
- Arginine and proline metabolism: 31, 27
- Inorganic Ion Transport and Metabolism: 27, 18
- Murein Recycling: 25, 17
- PHAs Metabolism: 24, 2
- Lipopolysaccharide Biosynthesis / Recycling: 24, 15
- Purine and Pyrimidine Biosynthesis: 22, 21
- Transport, extracellular: 21, 10
- Tyrosine, Tryptophan, and Phenylalanine Metabolism: 20, 23
- Valine, leucine, and isoleucine metabolism: 18, 16
- Oxidative Phosphorylation: 17, 32
- Glycolysis / Gluconeogenesis: 17, 18
- Lysine metabolism: 16, 6
- Transport, Outer Membrane: 15, 5
- Methionine Metabolism: 15, 14
- Reactions with no subsystem: 15, 9
- Cysteine Metabolism: 14, 21
- Threonine and Lysine Metabolism: 13, 10
- Histidine metabolism: 12, 11
- Folate Metabolism: 12, 13
- Murein Biosynthesis: 12, 7
- Citric Acid Cycle: 11, 18
- Alanine and Aspartate Metabolism: 11, 12
- Pentose phosphate pathway: 11, 9
- Pyruvate metabolism: 9, 10
- Aromatic Compound degradation: 7, 2
- Valine, leucine and isoleucine degradation: 7, 7
- Anaplerotic Reactions: 7, 7
- 4 hydroxyphenylacetate catabolism: 6, 2
- Tyrosine metabolism: 6, 4
- Lipids: 6, 4
- Nitrogen metabolism: 6, 6
- Glycine and Serine Metabolism: 6, 9
- Aromatic Compounds Degradation, B Ketoadipate pathway: 5, 1
- Methylglyoxal Metabolism: 5, 4
- Energy Metabolism: 5, 2
- Glutamate metabolism: 5, 4
- Vitamins and Cofactor Biosynthesis: 5, 3
- Carbohydrates and related molecules: 4, 3
- Amino acids and related molecules: 4, 1
- Glycine, serine and threonine metabolism: 4, 2
- NAD Metabolism: 4, 3
- Glycolysis: 3, 1
- Fatty Acid Degradation: 3, 4
- Nucleotides and nucleic acids: 3, 1
- Polyprenyl Metabolism: 3, 2
- Fatty acid activation: 3, 5
- Glycine, serine, alanine, and threonine metabolism: 3, 2
- Propanoate metabolism: 2, 3
- Purine synthesis: 2, 1
- TCA cycle: 2, 2
- Glycerolipid metabolism: 2, 3
- Sulfur metabolism: 2, 1
- cyanophycin metabolism: 2, 1
- Pyrimidine metabolism: 2, 1
- Purine metabolism: 2, 0
- Folate biosynthesis: 2, 1
- Riboflavin metabolism: 2, 2
- Central Metabolism: 2, 3
- Glyoxylate and dicarboxylate metabolism: 2, 5
- Terpenoid backbone biosynthesis: 2, 2
- Biomass and maintenance functions: 2, 3
- Gluconeogenesis: 2, 1
- Benzoate degradation: 1, 1
- Urea cycle and metabolism of amino groups: 1, 1
- Aminosugars metabolism: 1, 0
- Coenzymes and prosthetic groups: 1, 1
- Purine metabolism (De novo): 1, 2
- IMP Biosynthesis: 1, 2
- Redox Metabolism: 1, 1
- Urea cycle/amino group metabolism: 1, 1
- Alternate Carbon and Nitrogen source, Amines and Polyamines Metabolism: 1, 0
- Other Amino Acid Metabolism: 1, 3
- Other function: 1, 1
- Pyrimidine catabolism: 1, 1
- Fructose and mannose metabolism: 1, 1
- Methane metabolism: 1, 5
- One carbon pool by folate: 1, 0
- Calvin cycle/Pentose phosphate pathway: 1, 1
- Butanoate metabolism: 1, 2
- Channel-type facilitator: 1, 2
- Anaplerotic Pathway: 1, 0
- Other: 1, 0
- Amino Acid Metabolism: 1, 1
- Fatty Acid Metabolism: 1, 0
- Respiration: 1, 1
- Vitamin B6 metabolism: 1, 2
- Pyridoxine Metabolism: 1, 1
- Nucleotides: 1, 2
- Alanine, aspartate and glutamate metabolism: 1, 1
- Oxidoreduction of electron transfer metabolites: 1, 1
- SUCC transport: 1, 1
- Cofactor and Prosthetic Group Metabolism: 1, 6
- ATP-driven transport: 1, 5
- Thiamine metabolism: 1, 0
- Tryptophan metabolism: 1, 3

Biomass reaction Biomass reaction: 0.000215957 10-Formyltetrahydrofolate + 0.497466 L-Alanine + 0.000215957 S-Adenosyl-L-methionine + 0.286451 L-Arginine + 0.233442 L-Asparagine + 0.233442 L-Aspartate + 52.4155 ATP + 0.00504062 Calcium + 0.00504062 Chloride + 0.000557809 Coenzyme A + 9.68419e-05 Co2+ + 0.129292 CTP + 0.000686609 Cu2+ + 0.0886878 L-Cysteine + 0.0253397 DATP + 0.0261638 DCTP + 0.0261638 DGTP + 0.0253397 DTTP + 0.000215957 Flavin adenine dinucleotide oxidized + 0.00650293 Fe2+ + 0.00756142 Fe3+ + 0.254849 L-Glutamine + 0.254849 L-Glutamate + 0.59329 Glycine + 0.208303 GTP + 47.0666 H2O + 0.0917461 L-Histidine + 0.281354 L-Isoleucine + 0.189029 Potassium + 0.436303 L-Leucine + 0.332324 L-Lysine + 0.148832 L-Methionine + 0.00840103 Magnesium + 0.000215957 5,10-Methylenetetrahydrofolate + 0.000669178 Mn2+ + 9.68419e-05 Menaquinol 8 + 0.00177318 Nicotinamide adenine dinucleotide + 0.000432883 Nicotinamide adenine dinucleotide phosphate + 0.179414 L-Phenylalanine + 0.214074 L-Proline + 0.000215957 Pyridoxal 5'-phosphate + 0.000215957 Riboflavin + 0.208977 L-Serine + 0.004201 Sulfate + 0.000215957 5,6,7,8-Tetrahydrofolate + 0.000215957 Thiamine diphosphate + 0.245675 L-Threonine + 0.0550478 L-Tryptophan + 0.133541 L-Tyrosine + 0.0968419 Undecaprenyl-diphospho-N-acetylmuramoyl-(N-acetylglucosamine)-L-ala-D-glu-meso-2,6-diaminopimeloyl-D-ala-D-ala + 0.139553 UTP + 0.409798 L-Valine + 0.000330231 Zinc => 52.2462 ADP + 52.2462 H+ + 52.242 Phosphate + 0.749462 Diphosphate